L-histidine degradation into L-glutamate in Bradyrhizobium manausense

Class: Amino-acid degradation. Proteins placed by automatic annotation (unreviewed entries).

Sub-pathway: N-formimidoyl-L-glutamate from L-histidine
Step 1 of 3: histidine ammonia-lyase (EC 4.3.1.3). Genes: hutH (AOQ71_22130, A0A0R3DLI7)
  L-histidine = trans-urocanate + NH4(+) [RHEA:21232]
Step 2 of 3: urocanate hydratase (EC 4.2.1.49). Genes: hutU (AOQ71_22125, A0A0R3DKK2)
  4-imidazolone-5-propanoate = trans-urocanate + H2O [RHEA:13101]
Step 3 of 3: imidazolonepropionase (EC 3.5.2.7). Genes: hutI (AOQ71_22135, A0A0R3DDU8)
  4-imidazolone-5-propanoate + H2O = N-formimidoyl-L-glutamate [RHEA:23660]
